MapMan bin: Carbohydrate metabolism > nucleotide sugar biosynthesis > GDP-L-fucose biosynthesis > salvage biosynthesis
Species: Tripterygium wilfordii
Database: MapMan bin assignment (PLAZA 5.0)
Identifier: 3.13.2.2
Parent bin: Carbohydrate metabolism > nucleotide sugar biosynthesis > GDP-L-fucose biosynthesis
Child terms with annotated genes: Carbohydrate metabolism > nucleotide sugar biosynthesis > GDP-L-fucose biosynthesis > salvage biosynthesis > bifunctional L-fucokinase and GDP-L-fucose pyrophosphorylase (1)

Carbohydrate metabolism > nucleotide sugar biosynthesis > GDP-L-fucose biosynthesis > salvage biosynthesis > bifunctional L-fucokinase and GDP-L-fucose pyrophosphorylase (1):
- TWI23G0835
